Transport, Inner Membrane in Tistrella mobilis KA081020 065 (part 2 of 2)
Subsystem of EMBL GEMs Tistrella mobilis KA081020 065, a genome-scale metabolic model of Tistrella mobilis KA081020 065. It holds 168 reactions and 144 genes.
The model file names no subsystems; reactions are grouped by the subsystem or pathway that their identifiers have in BiGG, VMH, KEGG or MetaCyc, so a group may be only a fragment of its pathway.

92. Phosphatidate transport via ABC system (n-C14:1, periplasm)
   ATP [cytosol] + H2O [cytosol] + 1,2-ditetradec-7-enoyl-sn-glycerol 3-phosphate [cytosol] → ADP [cytosol] + H+ [cytosol] + Phosphate [cytosol] + 1,2-ditetradec-7-enoyl-sn-glycerol 3-phosphate [periplasm]
   Genes: WP_014746346.1 or WP_014747198.1

93. Phosphatidate transport via ABC system (n-C16:0, periplasm)
   ATP [cytosol] + H2O [cytosol] + 1,2-dihexadecanoyl-sn-glycerol 3-phosphate [cytosol] → ADP [cytosol] + H+ [cytosol] + Phosphate [cytosol] + 1,2-dihexadecanoyl-sn-glycerol 3-phosphate [periplasm]
   Genes: WP_014746346.1 or WP_014747198.1

94. Phosphatidate transport via ABC system (n-C16:1, periplasm)
   ATP [cytosol] + H2O [cytosol] + 1,2-dihexadec-9-enoyl-sn-glycerol 3-phosphate [cytosol] → ADP [cytosol] + H+ [cytosol] + Phosphate [cytosol] + 1,2-dihexadec-9-enoyl-sn-glycerol 3-phosphate [periplasm]
   Genes: WP_014746346.1 or WP_014747198.1

95. Phosphatidate transport via ABC system (n-C18:0, periplasm)
   ATP [cytosol] + H2O [cytosol] + 1,2-dioctadecanoyl-sn-glycerol 3-phosphate [cytosol] → ADP [cytosol] + H+ [cytosol] + Phosphate [cytosol] + 1,2-dioctadecanoyl-sn-glycerol 3-phosphate [periplasm]
   Genes: WP_014746346.1 or WP_014747198.1

96. Phosphatidate transport via ABC system (n-C18:1, periplasm)
   ATP [cytosol] + H2O [cytosol] + 1,2-dioctadec-11-enoyl-sn-glycerol 3-phosphate [cytosol] → ADP [cytosol] + H+ [cytosol] + Phosphate [cytosol] + 1,2-dioctadec-11-enoyl-sn-glycerol 3-phosphate [periplasm]
   Genes: WP_014746346.1 or WP_014747198.1

97. Phenylacetic acid transport via sodium symport MSF
   Sodium [periplasm] + Phenylacetic acid [periplasm] ⇌ Sodium [cytosol] + Phenylacetic acid [cytosol]

98. Phosphatidylethanolamine transport via ABC system (n-C12:0, periplasm)
   ATP [cytosol] + H2O [cytosol] + Phosphatidylethanolamine (didodecanoyl, n-C12:0) [cytosol] → ADP [cytosol] + H+ [cytosol] + Phosphate [cytosol] + Phosphatidylethanolamine (didodecanoyl, n-C12:0) [periplasm]
   Genes: WP_014746346.1 or WP_014747198.1

99. Phosphatidylethanolamine transport via ABC system (n-C14:0, periplasm)
   ATP [cytosol] + H2O [cytosol] + Phosphatidylethanolamine (ditetradecanoyl, n-C14:0) [cytosol] → ADP [cytosol] + H+ [cytosol] + Phosphate [cytosol] + Phosphatidylethanolamine (ditetradecanoyl, n-C14:0) [periplasm]
   Genes: WP_014746346.1 or WP_014747198.1

100. Phosphatidylethanolamine transport via ABC system (n-C14:1, periplasm)
   ATP [cytosol] + H2O [cytosol] + Phosphatidylethanolamine (ditetradec-7-enoyl, n-C14:1) [cytosol] → ADP [cytosol] + H+ [cytosol] + Phosphate [cytosol] + Phosphatidylethanolamine (ditetradec-7-enoyl, n-C14:1) [periplasm]
   Genes: WP_014746346.1 or WP_014747198.1

101. Phosphatidylethanolamine transport via ABC system (n-C16:0, periplasm)
   ATP [cytosol] + H2O [cytosol] + Phosphatidylethanolamine (dihexadecanoyl, n-C16:0) [cytosol] → ADP [cytosol] + H+ [cytosol] + Phosphate [cytosol] + Phosphatidylethanolamine (dihexadecanoyl, n-C16:0) [periplasm]
   Genes: WP_014746346.1 or WP_014747198.1

102. Phosphatidylethanolamine transport via ABC system (n-C16:1, periplasm)
   ATP [cytosol] + H2O [cytosol] + Phosphatidylethanolamine (dihexadec-9enoyl, n-C16:1) [cytosol] → ADP [cytosol] + H+ [cytosol] + Phosphate [cytosol] + Phosphatidylethanolamine (dihexadec-9enoyl, n-C16:1) [periplasm]
   Genes: WP_014746346.1 or WP_014747198.1

103. Phosphatidylethanolamine transport via ABC system (n-C18:0, periplasm)
   ATP [cytosol] + H2O [cytosol] + Phosphatidylethanolamine (dioctadecanoyl, n-C18:0) [cytosol] → ADP [cytosol] + H+ [cytosol] + Phosphate [cytosol] + Phosphatidylethanolamine (dioctadecanoyl, n-C18:0) [periplasm]
   Genes: WP_014746346.1 or WP_014747198.1

104. Phosphatidylethanolamine transport via ABC system (n-C18:1, periplasm)
   ATP [cytosol] + H2O [cytosol] + Phosphatidylethanolamine (dioctadec-11-enoyl, n-C18:1) [cytosol] → ADP [cytosol] + H+ [cytosol] + Phosphate [cytosol] + Phosphatidylethanolamine (dioctadec-11-enoyl, n-C18:1) [periplasm]
   Genes: WP_014746346.1 or WP_014747198.1

105. Phosphatidylglycerol transport via ABC system (n-C12:0, periplasm)
   ATP [cytosol] + H2O [cytosol] + Phosphatidylglycerol (didodecanoyl, n-C12:0) [cytosol] → ADP [cytosol] + H+ [cytosol] + Phosphate [cytosol] + Phosphatidylglycerol (didodecanoyl, n-C12:0) [periplasm]
   Genes: WP_014746346.1 or WP_014747198.1

106. Phosphatidylglycerol transport via ABC system (n-C14:0, periplasm)
   ATP [cytosol] + H2O [cytosol] + Phosphatidylglycerol (ditetradecanoyl, n-C14:0) [cytosol] → ADP [cytosol] + H+ [cytosol] + Phosphate [cytosol] + Phosphatidylglycerol (ditetradecanoyl, n-C14:0) [periplasm]
   Genes: WP_014746346.1 or WP_014747198.1

107. Phosphatidylglycerol transport via ABC system (n-C14:1, periplasm)
   ATP [cytosol] + H2O [cytosol] + Phosphatidylglycerol (ditetradec-7-enoyl, n-C14:1) [cytosol] → ADP [cytosol] + H+ [cytosol] + Phosphate [cytosol] + Phosphatidylglycerol (ditetradec-7-enoyl, n-C14:1) [periplasm]
   Genes: WP_014746346.1 or WP_014747198.1

108. Phosphatidylglycerol transport via ABC system (n-C16:0, periplasm)
   ATP [cytosol] + H2O [cytosol] + Phosphatidylglycerol (dihexadecanoyl, n-C16:0) [cytosol] → ADP [cytosol] + H+ [cytosol] + Phosphate [cytosol] + Phosphatidylglycerol (dihexadecanoyl, n-C16:0) [periplasm]
   Genes: WP_014746346.1 or WP_014747198.1

109. Phosphatidylglycerol transport via ABC system (n-C16:1, periplasm)
   ATP [cytosol] + H2O [cytosol] + Phosphatidylglycerol (dihexadec-9-enoyl, n-C16:1) [cytosol] → ADP [cytosol] + H+ [cytosol] + Phosphate [cytosol] + Phosphatidylglycerol (dihexadec-9-enoyl, n-C16:1) [periplasm]
   Genes: WP_014746346.1 or WP_014747198.1

110. Phosphatidylglycerol transport via ABC system (n-C18:0, periplasm)
   ATP [cytosol] + H2O [cytosol] + Phosphatidylglycerol (dioctadecanoyl, n-C18:0) [cytosol] → ADP [cytosol] + H+ [cytosol] + Phosphate [cytosol] + Phosphatidylglycerol (dioctadecanoyl, n-C18:0) [periplasm]
   Genes: WP_014746346.1 or WP_014747198.1

111. Phosphatidylglycerol transport via ABC system (n-C18:1, periplasm)
   ATP [cytosol] + H2O [cytosol] + Phosphatidylglycerol (dioctadec-11-enoyl, n-C18:1) [cytosol] → ADP [cytosol] + H+ [cytosol] + Phosphate [cytosol] + Phosphatidylglycerol (dioctadec-11-enoyl, n-C18:1) [periplasm]
   Genes: WP_014746346.1 or WP_014747198.1

112. Phosphatidylglycerophosphate transport via ABC system (n-C12:0, periplasm)
   ATP [cytosol] + H2O [cytosol] + Phosphatidylglycerophosphate (didodecanoyl, n-C12:0) [cytosol] → ADP [cytosol] + H+ [cytosol] + Phosphate [cytosol] + Phosphatidylglycerophosphate (didodecanoyl, n-C12:0) [periplasm]
   Genes: WP_014746346.1 or WP_014747198.1

113. Phosphatidylglycerophosphate transport via ABC system (n-C14:0, periplasm)
   ATP [cytosol] + H2O [cytosol] + Phosphatidylglycerophosphate (ditetradecanoyl, n-C14:0) [cytosol] → ADP [cytosol] + H+ [cytosol] + Phosphate [cytosol] + Phosphatidylglycerophosphate (ditetradecanoyl, n-C14:0) [periplasm]
   Genes: WP_014746346.1 or WP_014747198.1

114. Phosphatidylglycerophosphate transport via ABC system (n-C14:1, periplasm)
   ATP [cytosol] + H2O [cytosol] + Phosphatidylglycerophosphate (ditetradec-7-enoyl, n-C14:1) [cytosol] → ADP [cytosol] + H+ [cytosol] + Phosphate [cytosol] + Phosphatidylglycerophosphate (ditetradec-7-enoyl, n-C14:1) [periplasm]
   Genes: WP_014746346.1 or WP_014747198.1

115. Phosphatidylglycerophosphate transport via ABC system (n-C16:0, periplasm)
   ATP [cytosol] + H2O [cytosol] + Phosphatidylglycerophosphate (dihexadecanoyl, n-C16:0) [cytosol] → ADP [cytosol] + H+ [cytosol] + Phosphate [cytosol] + Phosphatidylglycerophosphate (dihexadecanoyl, n-C16:0) [periplasm]
   Genes: WP_014746346.1 or WP_014747198.1

116. Phosphatidylglycerophosphate transport via ABC system (n-C16:1, periplasm)
   ATP [cytosol] + H2O [cytosol] + Phosphatidylglycerophosphate (dihexadec-9-enoyl, n-C16:1) [cytosol] → ADP [cytosol] + H+ [cytosol] + Phosphate [cytosol] + Phosphatidylglycerophosphate (dihexadec-9-enoyl, n-C16:1) [periplasm]
   Genes: WP_014746346.1 or WP_014747198.1

117. Phosphatidylglycerophosphate transport via ABC system (n-C18:0, periplasm)
   ATP [cytosol] + H2O [cytosol] + Phosphatidylglycerophosphate (dioctadecanoyl, n-C18:0) [cytosol] → ADP [cytosol] + H+ [cytosol] + Phosphate [cytosol] + Phosphatidylglycerophosphate (dioctadecanoyl, n-C18:0) [periplasm]
   Genes: WP_014746346.1 or WP_014747198.1

118. Phosphatidylglycerophosphate transport via ABC system (n-C18:1, periplasm)
   ATP [cytosol] + H2O [cytosol] + Phosphatidylglycerophosphate (dioctadec-11-enoyl, n-C18:1) [cytosol] → ADP [cytosol] + H+ [cytosol] + Phosphate [cytosol] + Phosphatidylglycerophosphate (dioctadec-11-enoyl, n-C18:1) [periplasm]
   Genes: WP_014746346.1 or WP_014747198.1

119. Protoheme transport via ABC system (periplasm), EC 3.6.3.41
   ATP [cytosol] + H2O [cytosol] + Protoheme [cytosol] → ADP [cytosol] + H+ [cytosol] + Phosphate [cytosol] + Protoheme [periplasm]
   Genes: (WP_014745063.1 and WP_014745064.1 and WP_014745090.1) or (WP_014746593.1 and WP_081598944.1 and WP_081598945.1)

120. L-phenylalanine reversible transport via proton symport (periplasm)
   H+ [periplasm] + L-Phenylalanine [periplasm] ⇌ H+ [cytosol] + L-Phenylalanine [cytosol]
   Genes: WP_014747347.1

121. Phosphate transport in via three Na+ symporter (periplasm)
   3 Sodium [periplasm] + Phosphate [periplasm] → 3 Sodium [cytosol] + Phosphate [cytosol]
   Genes: WP_014748024.1

122. H+/Propionate symporter (periplasm)
   H+ [periplasm] + Propionate (n-C3:0) [periplasm] → H+ [cytosol] + Propionate (n-C3:0) [cytosol]
   Genes: WP_014744329.1

123. Na+/Propionate symporter (periplasm)
   Sodium [periplasm] + Propionate (n-C3:0) [periplasm] → Sodium [cytosol] + Propionate (n-C3:0) [cytosol]
   Genes: WP_014744329.1

124. L-proline transport via ABC system (periplasm)
   ATP [cytosol] + H2O [cytosol] + L-Proline [periplasm] → ADP [cytosol] + H+ [cytosol] + Phosphate [cytosol] + L-Proline [cytosol]
   Genes: (K6J18_RS07155 [WP_014744387_1] and WP_014744388.1 and WP_014746468.1) or (WP_014746027.1 and WP_014746028.1 and WP_014746029.1 and WP_051045512.1) or (WP_014748348.1 and WP_014748349.1 and WP_014748350.1 and WP_014748351.1 and WP_014748360.1)

125. L-proline reversible transport via proton symport (periplasm)
   H+ [periplasm] + L-Proline [periplasm] ⇌ H+ [cytosol] + L-Proline [cytosol]
   Genes: WP_041607632.1

126. L-Prolinylglycine (Pro-Gly) transport via ABC system (periplasm)
   ATP [cytosol] + H2O [cytosol] + L-Prolinylglycine [periplasm] → ADP [cytosol] + H+ [cytosol] + Phosphate [cytosol] + L-Prolinylglycine [cytosol]
   Genes: WP_014746530.1 and WP_014746531.1 and WP_014746532.1 and WP_014746533.1 and WP_014746534.1

127. Putrescine transport via ABC system (periplasm), EC 3.6.3.31
   ATP [cytosol] + H2O [cytosol] + Putrescine [periplasm] → ADP [cytosol] + H+ [cytosol] + Phosphate [cytosol] + Putrescine [cytosol]
   Genes: WP_014743537.1 or (K6J18_RS00080 [WP_014743535_1] and K6J18_RS00085 [WP_014743536_1] and WP_014743537.1 and WP_014743538.1) or (WP_014743795.1 and WP_014743807.1 and WP_014743808.1 and WP_014744908.1) or (WP_014743806.1 and WP_014743807.1 and WP_014743808.1 and WP_014743809.1) or (WP_014743807.1 and WP_014743808.1 and WP_014743809.1 and WP_014744908.1) or (WP_014746049.1 and WP_014746050.1 and WP_014746051.1 and WP_086015169.1)

128. Pyruvate reversible transport via proton symport (periplasm)
   H+ [periplasm] + Pyruvate [periplasm] ⇌ H+ [cytosol] + Pyruvate [cytosol]
   Genes: WP_014744329.1

129. Pyruvate transport via sodium symport
   Sodium [periplasm] + Pyruvate [periplasm] → Sodium [cytosol] + Pyruvate [cytosol]
   Genes: WP_014744329.1

130. D-ribose transport via ABC system (periplasm), EC 3.6.3.17
   ATP [cytosol] + H2O [cytosol] + D-Ribose [periplasm] → ADP [cytosol] + H+ [cytosol] + Phosphate [cytosol] + D-Ribose [cytosol]
   Genes: WP_014744665.1 or (WP_014747327.1 and ytfQ [WP_014747328_1] and WP_086015177.1) or (WP_014747325.1 and WP_014747327.1 and ytfQ [WP_014747328_1] and WP_086015177.1)

131. Salmochelin S4 transport via ABC system periplasm
   ATP [cytosol] + H2O [cytosol] + Salmochelin-S4 [cytosol] → ADP [cytosol] + H+ [cytosol] + Phosphate [cytosol] + Salmochelin-S4 [periplasm]
   Genes: WP_014744969.1

132. L-serine reversible transport via proton symport (periplasm)
   H+ [periplasm] + L-Serine [periplasm] ⇌ H+ [cytosol] + L-Serine [cytosol]

133. Shikimate transport in via proton symport (periplasm)
   H+ [periplasm] + Shikimate [periplasm] → H+ [cytosol] + Shikimate [cytosol]
   Genes: WP_041607632.1

134. Sulfite transport via ABC system (periplasm)
   ATP [cytosol] + H2O [cytosol] + Sulfite [periplasm] → ADP [cytosol] + H+ [cytosol] + Phosphate [cytosol] + Sulfite [cytosol]
   Genes: WP_014743767.1 and WP_014744222.1 and WP_014744224.1 and WP_014745079.1

135. Spermidine transport via ABC system (periplasm), EC 3.6.3.31
   ATP [cytosol] + H2O [cytosol] + Spermidine [periplasm] → ADP [cytosol] + H+ [cytosol] + Phosphate [cytosol] + Spermidine [cytosol]
   Genes: (K6J18_RS00080 [WP_014743535_1] and K6J18_RS00085 [WP_014743536_1] and WP_014743537.1 and WP_014743538.1) or (WP_014746049.1 and WP_014746050.1 and WP_014746051.1 and WP_086015169.1)

136. Taurine transport via ABC system (periplasm), EC 3.6.3.36
   ATP [cytosol] + H2O [cytosol] + Taurine [periplasm] → ADP [cytosol] + H+ [cytosol] + Phosphate [cytosol] + Taurine [cytosol]
   Genes: WP_014746246.1 and WP_014747795.1 and WP_041606207.1

137. L-tyrosine reversible transport via proton symport (periplasm)
   H+ [periplasm] + L-Tyrosine [periplasm] ⇌ H+ [cytosol] + L-Tyrosine [cytosol]
   Genes: WP_014747347.1

138. UHBZ1t LPAREN pp RPAREN
   H+ [periplasm] + 4-Hydroxybenzoate [periplasm] ⇌ 4-Hydroxybenzoate [cytosol] + H+ [cytosol]
   Genes: WP_014747630.1

139. Urea transport via facilitate diffusion (periplasm)
   Urea [periplasm] ⇌ Urea [cytosol]

140. L-valine transport via ABC system (periplasm)
   ATP [cytosol] + H2O [cytosol] + L-Valine [periplasm] → ADP [cytosol] + H+ [cytosol] + Phosphate [cytosol] + L-Valine [cytosol]
   Genes: (WP_014746027.1 and WP_014746028.1 and WP_014746029.1 and WP_051045512.1) or (WP_014745159.1 and WP_014746608.1 and WP_014748369.1 and K6J18_RS19515 [WP_041606622_1] and WP_041607668.1) or (K6J18_RS07835 [WP_014745560_1] and K6J18_RS07825 [WP_014745562_1] and WP_014745563.1 and K6J18_RS07810 [WP_014745565_1] and WP_014748351.1) or (K6J18_RS07825 [WP_014745562_1] and WP_014745563.1 and WP_014745564.1 and K6J18_RS07810 [WP_014745565_1] and WP_014747374.1) or (K6J18_RS07825 [WP_014745562_1] and WP_014745563.1 and K6J18_RS07810 [WP_014745565_1] and WP_014747479.1 and WP_014748368.1) or (K6J18_RS07825 [WP_014745562_1] and WP_014745563.1 and K6J18_RS07810 [WP_014745565_1] and WP_014748368.1 and WP_041604809.1) or (WP_014745563.1 and K6J18_RS07810 [WP_014745565_1] and WP_014746610.1 and WP_014748368.1 and WP_041604809.1)

141. Xanthine transport in via proton symport (periplasm)
   H+ [periplasm] + Xanthine [periplasm] → H+ [cytosol] + Xanthine [cytosol]
   Genes: WP_014744960.1

142. Xanthine reversible transport (periplasm)
   Xanthine [periplasm] ⇌ Xanthine [cytosol]

143. L-xylulose transport in via proton symport (periplasm)
   H+ [periplasm] + L-Xylulose [periplasm] → H+ [cytosol] + L-Xylulose [cytosol]
   Genes: K6J18_RS00520 [WP_014743664_1] and WP_014743762.1 and WP_014748246.1

144. L-arabinose transport via proton symport (periplasm)
   L-Arabinose [periplasm] + H+ [periplasm] ⇌ L-Arabinose [cytosol] + H+ [cytosol]
   Genes: WP_014746070.1

145. L-arabinose transport via proton antiport (periplasm)
   L-Arabinose [cytosol] + H+ [periplasm] → H+ [cytosol] + L-Arabinose [periplasm]
   Genes: WP_014752943.1

146. L-arginine transport via ABC system (periplasm), EC 3.6.3.21
   ATP [cytosol] + H2O [cytosol] + L-Arginine [periplasm] → ADP [cytosol] + L-Arginine [cytosol] + H+ [cytosol] + Phosphate [cytosol]
   Genes: (WP_014746378.1 and WP_014752853.1) or (WP_014746027.1 and WP_014746028.1 and WP_014746029.1 and WP_051045512.1)

147. L-arginine transport out via proton antiport (cytoplasm to periplasm)
   L-Arginine [cytosol] + H+ [periplasm] → H+ [cytosol] + L-Arginine [periplasm]
   Genes: WP_014743961.1

148. Arsenate reversible transport via symport (periplasm)
   H+ [periplasm] + Arsenate [periplasm] ⇌ Arsenate [cytosol] + H+ [cytosol]

149. Arsenate transporter via sodium antiport (periplasm)
   Arsenate [cytosol] + Sodium [periplasm] → Sodium [cytosol] + Arsenate [periplasm]
   Genes: WP_014747936.1

150. Citrate transport out via proton antiport (periplasm)
   Citrate [cytosol] + H+ [periplasm] → H+ [cytosol] + Citrate [periplasm]

151. CITt kt
   Citrate [periplasm] + H+ [periplasm] → Citrate [cytosol] + H+ [cytosol]
   Genes: WP_014747963.1

152. L-cysteine export via ABC system (cytoplasm to periplasm), EC 3.6.3.21
   ATP [cytosol] + L-Cysteine [cytosol] + H2O [cytosol] → ADP [cytosol] + H+ [cytosol] + Phosphate [cytosol] + L-Cysteine [periplasm]
   Genes: WP_014747270.1 and WP_051045545.1

153. L-cysteine uptake via ABC system (periplasm), EC 3.6.3.21
   ATP [cytosol] + H2O [cytosol] + L-Cysteine [periplasm] → ADP [cytosol] + L-Cysteine [cytosol] + H+ [cytosol] + Phosphate [cytosol]
   Genes: WP_014746379.1 and WP_014746380.1 and WP_014748586.1

154. L-cysteine export via facilitated transport
   L-Cysteine [cytosol] → L-Cysteine [periplasm]
   Genes: WP_014744632.1 or WP_014744945.1 or WP_014747851.1 or WP_081598781.1

155. D-arabinose transport via proton symport (periplasm)
   H+ [periplasm] + D Arabinose [periplasm] → H+ [cytosol] + D Arabinose [cytosol]
   Genes: WP_014746070.1

156. D-arabinose transport via proton antiport (periplasm)
   H+ [periplasm] + D Arabinose [cytosol] → H+ [cytosol] + D Arabinose [periplasm]
   Genes: WP_014743938.1 or WP_014752943.1

157. Glutathione export via ABC system (cytoplasm to periplasm)
   ATP [cytosol] + Reduced glutathione [cytosol] + H2O [cytosol] → ADP [cytosol] + H+ [cytosol] + Phosphate [cytosol] + Reduced glutathione [periplasm]
   Genes: WP_014745032.1 or (WP_014747270.1 and WP_051045545.1)

158. Reduced glutathione via ABC system (periplasm)
   ATP [cytosol] + H2O [cytosol] + Reduced glutathione [periplasm] → ADP [cytosol] + Reduced glutathione [cytosol] + H+ [cytosol] + Phosphate [cytosol]
   Genes: (WP_014743813.1 and WP_014743815.1 and WP_014746238.1 and WP_014753141.1) or (WP_014743813.1 and WP_014746238.1 and WP_014753141.1 and WP_014753253.1)

159. Indole transport via proton symport, irreversible (periplasm)
   H+ [cytosol] + Indole [cytosol] → H+ [periplasm] + Indole [periplasm]
   Genes: WP_014746182.1 or WP_014748282.1 or (WP_014746181.1 and WP_014746182.1) or (WP_014746181.1 and WP_014747725.1) or (WP_014745034.1 and WP_014746181.1 and WP_014747725.1)

160. Indole transport via proton symport, reversible (periplasm)
   H+ [periplasm] + Indole [periplasm] ⇌ H+ [cytosol] + Indole [cytosol]

161. L-lysine transport via ABC system (periplasm), EC 3.6.3.21
   ATP [cytosol] + H2O [cytosol] + L-Lysine [periplasm] → ADP [cytosol] + H+ [cytosol] + L-Lysine [cytosol] + Phosphate [cytosol]
   Genes: (WP_014746378.1 and WP_014752853.1) or (WP_014746601.1 and WP_014746603.1 and WP_014746604.1 and WP_014746605.1)

162. L-lysine transport out via proton antiport (cytoplasm to periplasm)
   L-Lysine [cytosol] + H+ [periplasm] → H+ [cytosol] + L-Lysine [periplasm]
   Genes: WP_014743961.1 or WP_014744132.1

163. Melibiose transport in via symport (periplasm)
   H+ [periplasm] + Melibiose [periplasm] → H+ [cytosol] + Melibiose [cytosol]
   Genes: WP_014745584.1

164. Melibiose transport in via antiport (periplasm)
   Melibiose [cytosol] + H+ [periplasm] → H+ [cytosol] + Melibiose [periplasm]
   Genes: WP_014752943.1

165. Succinate transport via proton symport (2 H) (periplasm)
   2 H+ [periplasm] + Succinate [periplasm] → 2 H+ [cytosol] + Succinate [cytosol]
   Genes: WP_014748125.1

166. Succinate transport out via proton antiport (periplasm)
   Succinate [cytosol] + H+ [periplasm] → H+ [cytosol] + Succinate [periplasm]

167. L-threonine transport via ABC system (periplasm)
   ATP [cytosol] + H2O [cytosol] + L-Threonine [periplasm] → ADP [cytosol] + H+ [cytosol] + Phosphate [cytosol] + L-Threonine [cytosol]
   Genes: (K6J18_RS07825 [WP_014745562_1] and WP_014745563.1 and WP_014745564.1 and K6J18_RS07810 [WP_014745565_1] and WP_014747374.1) or (K6J18_RS07825 [WP_014745562_1] and WP_014745563.1 and K6J18_RS07810 [WP_014745565_1] and WP_014747479.1 and WP_014748368.1) or (K6J18_RS07825 [WP_014745562_1] and WP_014745563.1 and K6J18_RS07810 [WP_014745565_1] and WP_014748368.1 and WP_041604809.1) or (WP_014745563.1 and K6J18_RS07810 [WP_014745565_1] and WP_014746610.1 and WP_014748368.1 and WP_041604809.1)

168. L-threonine efflux transport via proton antiport (periplasm)
   L-Threonine [cytosol] + H+ [periplasm] → H+ [cytosol] + L-Threonine [periplasm]
   Genes: WP_014745475.1 or WP_014746281.1